# Protein homeostasis > protein quality control > smallHsp holdase chaperone activities > class-C-II protein

Organism: Magnolia biondii
Source: MapMan bin assignment (PLAZA 5.0)

Genes assigned to this bin (5):
MBI05_g23630_MAGBIO MBI05_g23631_MAGBIO MBI05_g23632_MAGBIO MBI06_g02571_MAGBIO MBI10_g17800_MAGBIO

Identifier: 19.1.8.2
Parent bin: Protein homeostasis > protein quality control > smallHsp holdase chaperone activities
